Protein export - Candidatus Tachikawaea gelatinosa
KEGG pathway sbw03060
Organism: Candidatus Tachikawaea gelatinosa (Prokaryotes > Bacteria > Enterobacteria > Tachikawaea)
Projected from a reference pathway through KEGG orthologs, so not all of it need apply to this organism.
Only part of this genome's gene assignments is listed here.
Class: Genetic Information Processing > Folding, sorting and degradation

Genes
- secA (TGUWTKB_2110): protein translocase subunit SecA [K03070; EC 7.4.2.8]
- secD (TGUWTKB_5250): preprotein translocase subunit SecD [K03072]
- secE (TGUWTKB_3770): preprotein translocase subunit SecE [K03073]
- secF (TGUWTKB_5260): preprotein translocase subunit SecF [K03074]
- secG (TGUWTKB_6350): preprotein translocase subunit SecG [K03075]
- secY (TGUWTKB_0960): preprotein translocase subunit SecY [K03076]
- lepB (TGUWTKB_4080): signal peptidase I [K03100; EC 3.4.21.89]
- lspA (TGUWTKB_5710): lipoprotein signal peptidase [K03101; EC 3.4.23.36]
- ffh (TGUWTKB_4300): signal recognition particle protein [K03106; EC 3.6.5.4]
- ftsY (TGUWTKB_2350): fused signal recognition particle receptor [K03110]
- tatC (TGUWTKB_0220): sec-independent protein translocase protein TatC [K03118]
- yajC (TGUWTKB_5240): preprotein translocase subunit YajC [K03210]
- yidC (TGUWTKB_0130): YidC/Oxa1 family membrane protein insertase [K03217]
